Organism: Sphingomonas alpina. Proteins placed by automatic annotation (unreviewed entries).

Member: D-alanine--D-alanine ligase (EC 6.3.2.4). Genes: ddl (H3Z74_04740, A0A7H0LLH2)
  2 D-alanine + ATP = D-alanyl-D-alanine + ADP + phosphate + H(+) [RHEA:11224]
Member: UDP-N-acetylmuramate dehydrogenase (EC 1.3.1.98). Genes: murB (H3Z74_04735, A0A7H0LLH1)
  UDP-N-acetyl-alpha-D-muramate + NADP(+) = UDP-N-acetyl-3-O-(1-carboxyvinyl)-alpha-D-glucosamine + NADPH + H(+) [RHEA:12248]
Member: glutamate racemase (EC 5.1.1.3). Genes: murI (H3Z74_22215, A0A7H0LI42)
  L-glutamate = D-glutamate [RHEA:12813]
Member: UDP-N-acetylmuramoyl-L-alanine--D-glutamate ligase (EC 6.3.2.9). Genes: murD (H3Z74_04715, A0A7H0LLG7)
  UDP-N-acetyl-alpha-D-muramoyl-L-alanine + D-glutamate + ATP = UDP-N-acetyl-alpha-D-muramoyl-L-alanyl-D-glutamate + ADP + phosphate + H(+) [RHEA:16429]
Member: UDP-N-acetylglucosamine 1-carboxyvinyltransferase (EC 2.5.1.7). Genes: murA (H3Z74_22535, A0A7H0LI93)
  phosphoenolpyruvate + UDP-N-acetyl-alpha-D-glucosamine = UDP-N-acetyl-3-O-(1-carboxyvinyl)-alpha-D-glucosamine + phosphate [RHEA:18681]
Member: UDP-N-acetylmuramate--L-alanine ligase (EC 6.3.2.8). Genes: murC (H3Z74_04730, A0A7H0LLH0)
  UDP-N-acetyl-alpha-D-muramate + L-alanine + ATP = UDP-N-acetyl-alpha-D-muramoyl-L-alanine + ADP + phosphate + H(+) [RHEA:23372]
Member: UDP-N-acetylmuramoyl-L-alanyl-D-glutamate--2,6-diaminopimelate ligase (EC 6.3.2.13). Genes: murE (H3Z74_04700, A0A7H0LQB5)
  UDP-N-acetyl-alpha-D-muramoyl-L-alanyl-D-glutamate + meso-2,6-diaminopimelate + ATP = UDP-N-acetyl-alpha-D-muramoyl-L-alanyl-gamma-D-glutamyl-meso-2,6-diaminopimelate + ADP + phosphate + H(+) [RHEA:23676]
Member: peptidoglycan glycosyltransferase (EC 2.4.99.28). Genes: H3Z74_15460 (A0A7H0LEQ5), H3Z74_19830 (A0A7H0LGX3), H3Z74_20595 (A0A7H0LHA5), mtgA (H3Z74_07380, A0A7H0LMS7), rodA (H3Z74_08455, A0A7H0LNB4), pbpC (H3Z74_20485, A0A7H0LR41)
  [GlcNAc-(1->4)-Mur2Ac(oyl-L-Ala-gamma-D-Glu-L-Lys-D-Ala-D-Ala)](n)-di-trans,octa-cis-undecaprenyl diphosphate + beta-D-GlcNAc-(1->4)-Mur2Ac(oyl-L-Ala-gamma-D-Glu-L-Lys-D-Ala-D-Ala)-di-trans,octa-cis-undecaprenyl diphosphate = [GlcNAc-(1->4)-Mur2Ac(oyl-L-Ala-gamma-D-Glu-L-Lys-D-Ala-D-Ala)](n+1)-di-trans,octa-cis-undecaprenyl diphosphate + di-trans,octa-cis-undecaprenyl diphosphate + H(+) [RHEA:23708]
Member: UDP-N-acetylmuramoyl-tripeptide--D-alanyl-D-alanine ligase (EC 6.3.2.10). Genes: murF (H3Z74_04705, A0A7H0LLG5)
  D-alanyl-D-alanine + UDP-N-acetyl-alpha-D-muramoyl-L-alanyl-gamma-D-glutamyl-meso-2,6-diaminopimelate + ATP = UDP-N-acetyl-alpha-D-muramoyl-L-alanyl-gamma-D-glutamyl-meso-2,6-diaminopimeloyl-D-alanyl-D-alanine + ADP + phosphate + H(+) [RHEA:28374]
Member: phospho-N-acetylmuramoyl-pentapeptide-transferase (EC 2.7.8.13). Genes: mraY (H3Z74_04710, A0A7H0LLG6)
  UDP-N-acetyl-alpha-D-muramoyl-L-alanyl-gamma-D-glutamyl-meso-2,6-diaminopimeloyl-D-alanyl-D-alanine + di-trans,octa-cis-undecaprenyl phosphate = di-trans,octa-cis-undecaprenyl diphospho-N-acetyl-alpha-D-muramoyl-L-alanyl-D-glutamyl-meso-2,6-diaminopimeloyl-D-alanyl-D-alanine + UMP [RHEA:28386]
Member: undecaprenyldiphospho-muramoylpentapeptide beta-N-acetylglucosaminyltransferase (EC 2.4.1.227). Genes: murG (H3Z74_04725, A0A7H0LLG9)
  di-trans,octa-cis-undecaprenyl diphospho-N-acetyl-alpha-D-muramoyl-L-alanyl-D-glutamyl-meso-2,6-diaminopimeloyl-D-alanyl-D-alanine + UDP-N-acetyl-alpha-D-glucosamine = di-trans,octa-cis-undecaprenyl diphospho-[N-acetyl-alpha-D-glucosaminyl-(1->4)]-N-acetyl-alpha-D-muramoyl-L-alanyl-D-glutamyl-meso-2,6-diaminopimeloyl-D-alanyl-D-alanine + UDP + H(+) [RHEA:31227]
Other members. Genes: murJ (H3Z74_12545, A0A7H0LDA0), H3Z74_00675 (A0A7H0LJF6), H3Z74_05135 (A0A7H0LLN8), H3Z74_10275 (A0A7H0LP75), H3Z74_10815 (A0A7H0LPH2), H3Z74_09150 (A0A7H0LQJ2), H3Z74_18575 (A0A7H0LQZ8)

Pathway: peptidoglycan biosynthesis (cell wall biogenesis) in Sphingomonas alpina.
